# Protein modification > phosphorylation > TKL protein kinase superfamily > receptor-like protein kinase (RLCK-V)

Organism: Triticum dicoccoides
Source: MapMan bin assignment (PLAZA 5.0)

Genes assigned to this bin (15):
LOC119268578 LOC119276217 LOC119276472 LOC119280842 LOC119286108 LOC119291808 LOC119294805 LOC119353682 LOC119362855 TRIDC1BG072870 TRIDC2BG046570 TRIDC4AG009510 TRIDC4BG021630 TRIDC4BG041240 TRIDC5AG070280

Identifier: 18.4.1.35
Parent bin: Protein modification > phosphorylation > TKL protein kinase superfamily
